Lipoprotein biosynthesis (signal peptide cleavage) in Stenotrophomonas tumulicola

Class: Protein modification. Proteins placed by automatic annotation (unreviewed entries).

Other members. Genes: lspA (H4O11_00025, A0A7W3IFS2)
